Threonine biosynthesis in Dinoroseobacter shibae DFL 12 DSM 16493

Genome GCF_000018145.1 (Alphaproteobacteria); 2 of 3 orthologous groups present.

- SrkA, Homoserine kinase (COG2334; EC 2.7.1.39): DSHI_RS01725 (WP_012177022.1, 329 aa), DSHI_RS10145 (WP_012178660.1, 747 aa), DSHI_RS16950 (WP_012180004.1, 318 aa)
- ThrC, Threonine synthase (COG0498; EC 4.2.3.1): DSHI_RS05855 (WP_012177818.1, 463 aa)
Not found in this genome: ThrB (COG0083)
